One subsystem of EMBL GEMs Rheinheimera salexigens KH87, a genome-scale metabolic model of Rheinheimera salexigens KH87: 121 reactions and 30 genes.
The model file names no subsystems; reactions are grouped by the subsystem or pathway that their identifiers have in BiGG, VMH, KEGG or MetaCyc, so a group may be only a fragment of its pathway.

reaction | equation | compartment | EC | gene rule | PMID
1,2 diacylglycerol transport via flipping (periplasm to cytoplasm, n-C16:1) | 1,2-Diacyl-sn-glycerol (dihexadec-9-enoyl, n-C16:1) [periplasm] => 1,2-Diacyl-sn-glycerol (dihexadec-9-enoyl, n-C16:1) [cytosol] | several | - | - | -
2-Acyl-sn-glycero-3-phosphatidate (n-C12:0) transporter via facilitated diffusion (periplasm) | 2-dodecanoyl-sn-glycerol 3-phosphate [periplasm] => 2-dodecanoyl-sn-glycerol 3-phosphate [cytosol] | several | - | - | -
2-Acyl-sn-glycero-3-phosphatidate (n-C14:0) transporter via facilitated diffusion (periplasm) | 2-tetradecanoyl-sn-glycerol 3-phosphate [periplasm] => 2-tetradecanoyl-sn-glycerol 3-phosphate [cytosol] | several | - | - | -
2-Acyl-sn-glycero-3-phosphatidate (n-C14:1) transporter via facilitated diffusion (periplasm) | 2-tetradec-7-enoyl-sn-glycerol 3-phosphate [periplasm] => 2-tetradec-7-enoyl-sn-glycerol 3-phosphate [cytosol] | several | - | - | -
2-Acyl-sn-glycero-3-phosphatidate (n-C16:0) transporter via facilitated diffusion (periplasm) | 2-hexadecanoyl-sn-glycerol 3-phosphate [periplasm] => 2-hexadecanoyl-sn-glycerol 3-phosphate [cytosol] | several | - | - | -
2-Acyl-sn-glycero-3-phosphatidate (n-C16:1) transporter via facilitated diffusion (periplasm) | 2-hexadec-9-enoyl-sn-glycerol 3-phosphate [periplasm] => 2-hexadec-9-enoyl-sn-glycerol 3-phosphate [cytosol] | several | - | - | -
2-Acyl-sn-glycero-3-phosphatidate (n-C18:0) transporter via facilitated diffusion (periplasm) | 2-octadecanoyl-sn-glycerol 3-phosphate [periplasm] => 2-octadecanoyl-sn-glycerol 3-phosphate [cytosol] | several | - | - | -
2-Acyl-sn-glycero-3-phosphatidate (n-C18:1) transporter via facilitated diffusion (periplasm) | 2-octadec-11-enoyl-sn-glycerol 3-phosphate [periplasm] => 2-octadec-11-enoyl-sn-glycerol 3-phosphate [cytosol] | several | - | - | -
2-Acyl-sn-glycero-3-phosphoethanolamine (n-C12:0) transporter via facilitated diffusion (periplasm) | 2-Acyl-sn-glycero-3-phosphoethanolamine (n-C12:0) [periplasm] => 2-Acyl-sn-glycero-3-phosphoethanolamine (n-C12:0) [cytosol] | several | - | - | -
2-Acyl-sn-glycero-3-phosphoethanolamine (n-C14:0) transporter via facilitated diffusion (periplasm) | 2-Acyl-sn-glycero-3-phosphoethanolamine (n-C14:0) [periplasm] => 2-Acyl-sn-glycero-3-phosphoethanolamine (n-C14:0) [cytosol] | several | - | - | -
2-Acyl-sn-glycero-3-phosphoethanolamine (n-C14:1) transporter via facilitated diffusion (periplasm) | 2-Acyl-sn-glycero-3-phosphoethanolamine (n-C14:1) [periplasm] => 2-Acyl-sn-glycero-3-phosphoethanolamine (n-C14:1) [cytosol] | several | - | - | -
2-Acyl-sn-glycero-3-phosphoethanolamine (n-C16:0) transporter via facilitated diffusion (periplasm) | 2-Acyl-sn-glycero-3-phosphoethanolamine (n-C16:0) [periplasm] => 2-Acyl-sn-glycero-3-phosphoethanolamine (n-C16:0) [cytosol] | several | - | - | -
2-Acyl-sn-glycero-3-phosphoethanolamine (n-C16:1) transporter via facilitated diffusion (periplasm) | 2-Acyl-sn-glycero-3-phosphoethanolamine (n-C16:1) [periplasm] => 2-Acyl-sn-glycero-3-phosphoethanolamine (n-C16:1) [cytosol] | several | - | - | -
2-Acyl-sn-glycero-3-phosphoethanolamine (n-C18:0) transporter via facilitated diffusion (periplasm) | 2-Acyl-sn-glycero-3-phosphoethanolamine (n-C18:0) [periplasm] => 2-Acyl-sn-glycero-3-phosphoethanolamine (n-C18:0) [cytosol] | several | - | - | -
2-Acyl-sn-glycero-3-phosphoethanolamine (n-C18:1) transporter via facilitated diffusion (periplasm) | 2-Acyl-sn-glycero-3-phosphoethanolamine (n-C18:1) [periplasm] => 2-Acyl-sn-glycero-3-phosphoethanolamine (n-C18:1) [cytosol] | several | - | - | -
2-Acyl-sn-glycero-3-phosphoglycerol (n-C12:0) transporter via facilitated diffusion (periplasm) | 2-Acyl-sn-glycero-3-phosphoglycerol (n-C12:0) [periplasm] => 2-Acyl-sn-glycero-3-phosphoglycerol (n-C12:0) [cytosol] | several | - | - | -
2-Acyl-sn-glycero-3-phosphoglycerol (n-C14:0) transporter via facilitated diffusion (periplasm) | 2-Acyl-sn-glycero-3-phosphoglycerol (n-C14:0) [periplasm] => 2-Acyl-sn-glycero-3-phosphoglycerol (n-C14:0) [cytosol] | several | - | - | -
2-Acyl-sn-glycero-3-phosphoglycerol (n-C14:1) transporter via facilitated diffusion (periplasm) | 2-Acyl-sn-glycero-3-phosphoglycerol (n-C14:1) [periplasm] => 2-Acyl-sn-glycero-3-phosphoglycerol (n-C14:1) [cytosol] | several | - | - | -
2-Acyl-sn-glycero-3-phosphoglycerol (n-C16:0) transporter via facilitated diffusion (periplasm) | 2-Acyl-sn-glycero-3-phosphoglycerol (n-C16:0) [periplasm] => 2-Acyl-sn-glycero-3-phosphoglycerol (n-C16:0) [cytosol] | several | - | - | -
2-Acyl-sn-glycero-3-phosphoglycerol (n-C16:1) transporter via facilitated diffusion (periplasm) | 2-Acyl-sn-glycero-3-phosphoglycerol (n-C16:1) [periplasm] => 2-Acyl-sn-glycero-3-phosphoglycerol (n-C16:1) [cytosol] | several | - | - | -
2-Acyl-sn-glycero-3-phosphoglycerol (n-C18:0) transporter via facilitated diffusion (periplasm) | 2-Acyl-sn-glycero-3-phosphoglycerol (n-C18:0) [periplasm] => 2-Acyl-sn-glycero-3-phosphoglycerol (n-C18:0) [cytosol] | several | - | - | -
2-Acyl-sn-glycero-3-phosphoglycerol (n-C18:1) transporter via facilitated diffusion (periplasm) | 2-Acyl-sn-glycero-3-phosphoglycerol (n-C18:1) [periplasm] => 2-Acyl-sn-glycero-3-phosphoglycerol (n-C18:1) [cytosol] | several | - | - | -
H+/Isovalerate symport (periplasm) | H+ [periplasm] + 3-Methylbutanoic acid [periplasm] => H+ [cytosol] + 3-Methylbutanoic acid [cytosol] | several | - | WP_070049122.1 | -
Na+/Isovalerate symport (periplasm) | Sodium [periplasm] + 3-Methylbutanoic acid [periplasm] => Sodium [cytosol] + 3-Methylbutanoic acid [cytosol] | several | - | WP_070049122.1 | -
3OXOADPt LPAREN pp RPAREN | H+ [periplasm] + 3-Oxoadipate [periplasm] <=> H+ [cytosol] + 3-Oxoadipate [cytosol] | several | - | - | -
4 hydroxyphenylacetate transport in via proton symport periplasm | H+ [periplasm] + 4-Hydroxyphenylacetate [periplasm] => H+ [cytosol] + 4-Hydroxyphenylacetate [cytosol] | several | - | WP_070049274.1 | -
Acetate reversible transport via proton symport (periplasm) | Acetate [periplasm] + H+ [periplasm] <=> Acetate [cytosol] + H+ [cytosol] | several | - | WP_070049122.1 | -
Na+/Acetate symport (periplasm) | Acetate [periplasm] + Sodium [periplasm] <=> Acetate [cytosol] + Sodium [cytosol] | several | - | WP_070049122.1 | -
D-alanyl-D-alanine (DalaDala) transport via ABC system (periplasm) | ATP [cytosol] + H2O [cytosol] + D-Alanyl-D-alanine [periplasm] => ADP [cytosol] + D-Alanyl-D-alanine [cytosol] + H+ [cytosol] + Phosphate [cytosol] | several | - | - | -
L-aspartate transport in via proton symport (periplasm) | L-Aspartate [periplasm] + H+ [periplasm] => L-Aspartate [cytosol] + H+ [cytosol] | several | - | WP_070049945.1 | -
Butanol transport via proton symport (periplasm) | H+ [periplasm] + Butanol [periplasm] <=> H+ [cytosol] + Butanol [cytosol] | several | - | - | -
Butyrate transport via proton symport, reversible (periplasm) | Butyrate (n-C4:0) [periplasm] + H+ [periplasm] <=> Butyrate (n-C4:0) [cytosol] + H+ [cytosol] | several | - | WP_070049122.1 | -
Butyrate transport via sodium symport (periplasm) | Butyrate (n-C4:0) [periplasm] + Sodium [periplasm] => Butyrate (n-C4:0) [cytosol] + Sodium [cytosol] | several | - | WP_070049122.1 | -
Catechol transport via diffusion   periplasm | Catechol [periplasm] <=> Catechol [cytosol] | several | - | - | -
L-Cysteinylglycine (Cys-Gly) transport via ABC system (periplasm) | ATP [cytosol] + H2O [cytosol] + Cys-Gly [periplasm] => ADP [cytosol] + Cys-Gly [cytosol] + H+ [cytosol] + Phosphate [cytosol] | several | - | - | -
Choline transport via proton symport (periplasm) | Choline [periplasm] + H+ [periplasm] => Choline [cytosol] + H+ [cytosol] | several | - | WP_070048956.1 | -
CO2 transporter via diffusion (periplasm) | CO2 [periplasm] <=> CO2 [cytosol] | several | - | none (spontaneous) | -
D-alanine transport in via proton symport (periplasm) | D-Alanine [periplasm] + H+ [periplasm] => D-Alanine [cytosol] + H+ [cytosol] | several | - | - | -
Ethanol reversible transport via diffusion (periplasm) | Ethanol [periplasm] <=> Ethanol [cytosol] | several | - | none (spontaneous) | -
Fatty-acid--CoA ligase (isobutanoate transport via vectoral Co-A coupling) | ATP [cytosol] + Coenzyme A [cytosol] + H+ [periplasm] + Isobutyrate [periplasm] => AMP [cytosol] + H+ [cytosol] + Diphosphate [cytosol] + Isobutyryl-CoA [cytosol] | several | - | WP_083256602.1 | -
Fatty-acid--CoA ligase (butanoate transport via vectoral Co-A coupling) | ATP [cytosol] + Coenzyme A [cytosol] + Butyrate (n-C4:0) [periplasm] + H+ [periplasm] => AMP [cytosol] + Butanoyl-CoA [cytosol] + H+ [cytosol] + Diphosphate [cytosol] | several | - | WP_083256602.1 | -
Fatty-acid--CoA ligase (isovalerate transport via vectoral Co-A coupling) | ATP [cytosol] + Coenzyme A [cytosol] + H+ [periplasm] + 3-Methylbutanoic acid [periplasm] => AMP [cytosol] + H+ [cytosol] + Diphosphate [cytosol] + Isovaleryl-CoA [cytosol] | several | - | WP_083256602.1 | -
Iron (II) transport via ABC system (GTP) (periplasm) | GTP [cytosol] + H2O [cytosol] + Fe2+ [periplasm] => Fe2+ [cytosol] + GDP [cytosol] + H+ [cytosol] + Phosphate [cytosol] | several | - | WP_070048704.1 | -
Iron (III) transport via ABC system (GTP) (periplasm) | GTP [cytosol] + H2O [cytosol] + Fe3+ [periplasm] => Fe3+ [cytosol] + GDP [cytosol] + H+ [cytosol] + Phosphate [cytosol] | several | - | WP_070048704.1 | -
Enterochelin transport (secretion) | Enterochelin [cytosol] + H+ [periplasm] => H+ [cytosol] + Enterochelin [periplasm] | several | - | - | -
Ferrioxamine E fe transport via ABC system periplasm | ATP [cytosol] + H2O [cytosol] + Ferrioxamine-E-fe [periplasm] => ADP [cytosol] + H+ [cytosol] + Phosphate [cytosol] + Ferrioxamine-E-fe [cytosol] | several | - | - | -
Ferrioxamine E facilitated transport periplasm | Ferrioxamine-E [periplasm] <=> Ferrioxamine-E [cytosol] | several | - | - | -
Sn-glycerol-3-phosphoglycerol transport via ABC system (periplasm) | ATP [cytosol] + H2O [cytosol] + Glycerophosphoglycerol [periplasm] => ADP [cytosol] + Glycerophosphoglycerol [cytosol] + H+ [cytosol] + Phosphate [cytosol] | several | - | - | -
D-galacturonate transport via proton symport, reversible (periplasm) | D-Galacturonate [periplasm] + H+ [periplasm] <=> D-Galacturonate [cytosol] + H+ [cytosol] | several | - | WP_083256539.1 | -
D-glucuronate transport via proton symport, reversible (periplasm) | D-Glucuronate [periplasm] + H+ [periplasm] <=> D-Glucuronate [cytosol] + H+ [cytosol] | several | - | WP_083256539.1 | -
L-glutamate transport via proton symport, reversible (periplasm) | L-Glutamate [periplasm] + H+ [periplasm] <=> L-Glutamate [cytosol] + H+ [cytosol] | several | - | WP_070049945.1 | -
Sn-Glycerol 3-phosphate transport via ABC system (periplasm) | ATP [cytosol] + H2O [cytosol] + Glycerol 3-phosphate [periplasm] => ADP [cytosol] + Glycerol 3-phosphate [cytosol] + H+ [cytosol] + Phosphate [cytosol] | several | 3.6.3.20 | - | -
Glycerol transport via channel (periplasm) | Glycerol [cytosol] <=> Glycerol [periplasm] | several | - | none (spontaneous) | -
Glutathione export via ABC system (cytoplasm to periplasm) | ATP [cytosol] + Reduced glutathione [cytosol] + H2O [cytosol] => ADP [cytosol] + H+ [cytosol] + Phosphate [cytosol] + Reduced glutathione [periplasm] | several | - | WP_070048501.1 and WP_083256662.1 | -
H2O transport via diffusion (periplasm) | H2O [periplasm] <=> H2O [cytosol] | several | - | none (spontaneous) | -
H2s transport (periplasm) | Hydrogen sulfide [cytosol] => Hydrogen sulfide [periplasm] | several | - | none (spontaneous) | -
Hydrogen transport diffusion (periplasm) | H2 [periplasm] <=> H2 [cytosol] | several | - | none (spontaneous) | -
Hexanoate transport via proton symport, reversible (periplasm) | H+ [periplasm] + Hexanoate (n-C6:0) [periplasm] <=> H+ [cytosol] + Hexanoate (n-C6:0) [cytosol] | several | - | - | -
L-homoserineserine efflux via proton symport | L-Homoserine [cytosol] + H+ [periplasm] => H+ [cytosol] + L-Homoserine [periplasm] | several | - | WP_070048910.1 | -
Na+/myo-inositol symporter (periplasm) | Myo-Inositol [periplasm] + Sodium [periplasm] => Myo-Inositol [cytosol] + Sodium [cytosol] | several | - | WP_070048232.1 | -
KDO(2)-lipid IV A transport via ABC system (periplasm) | ATP [cytosol] + H2O [cytosol] + KDO(2)-lipid IV(A) [cytosol] => ADP [cytosol] + H+ [cytosol] + Phosphate [cytosol] + KDO(2)-lipid IV(A) [periplasm] | several | - | WP_070049095.1 or WP_070049754.1 | -
L-alanyl-L-glutamate transport in via proton symport (periplasm) | L-alanine-L-glutamate [periplasm] + H+ [periplasm] => L-alanine-L-glutamate [cytosol] + H+ [cytosol] | several | - | WP_070048762.1 | -
Methanol reversible transport via diffusion (periplasm) | Methanol [periplasm] <=> Methanol [cytosol] | several | - | none (spontaneous) | -
Manganese (Mn+2) transport in via proton symport (periplasm) | H+ [periplasm] + Mn2+ [periplasm] => H+ [cytosol] + Mn2+ [cytosol] | several | - | WP_070049477.1 | -
Oxaloacetate transport via proton symport 2 H  periplasm | 2 H+ [periplasm] + Oxaloacetate [periplasm] => 2 H+ [cytosol] + Oxaloacetate [cytosol] | several | - | WP_070048910.1 | -
Oxalate:Formate antiporter (periplasm) | Formate [cytosol] + Oxalate [periplasm] <=> Oxalate [cytosol] + Formate [periplasm] | several | - | WP_070049285.1 | -
Phosphatidate transport via ABC system (n-C12:0, periplasm) | ATP [cytosol] + H2O [cytosol] + 1,2-didodecanoyl-sn-glycerol 3-phosphate [cytosol] => ADP [cytosol] + H+ [cytosol] + Phosphate [cytosol] + 1,2-didodecanoyl-sn-glycerol 3-phosphate [periplasm] | several | - | WP_070049095.1 or WP_070049754.1 | -
Phosphatidate transport via ABC system (n-C14:0, periplasm) | ATP [cytosol] + H2O [cytosol] + 1,2-ditetradecanoyl-sn-glycerol 3-phosphate [cytosol] => ADP [cytosol] + H+ [cytosol] + Phosphate [cytosol] + 1,2-ditetradecanoyl-sn-glycerol 3-phosphate [periplasm] | several | - | WP_070049095.1 or WP_070049754.1 | -
Phosphatidate transport via ABC system (n-C14:1, periplasm) | ATP [cytosol] + H2O [cytosol] + 1,2-ditetradec-7-enoyl-sn-glycerol 3-phosphate [cytosol] => ADP [cytosol] + H+ [cytosol] + Phosphate [cytosol] + 1,2-ditetradec-7-enoyl-sn-glycerol 3-phosphate [periplasm] | several | - | WP_070049095.1 or WP_070049754.1 | -
Phosphatidate transport via ABC system (n-C16:0, periplasm) | ATP [cytosol] + H2O [cytosol] + 1,2-dihexadecanoyl-sn-glycerol 3-phosphate [cytosol] => ADP [cytosol] + H+ [cytosol] + Phosphate [cytosol] + 1,2-dihexadecanoyl-sn-glycerol 3-phosphate [periplasm] | several | - | WP_070049095.1 or WP_070049754.1 | -
Phosphatidate transport via ABC system (n-C16:1, periplasm) | ATP [cytosol] + H2O [cytosol] + 1,2-dihexadec-9-enoyl-sn-glycerol 3-phosphate [cytosol] => ADP [cytosol] + H+ [cytosol] + Phosphate [cytosol] + 1,2-dihexadec-9-enoyl-sn-glycerol 3-phosphate [periplasm] | several | - | WP_070049095.1 or WP_070049754.1 | -
Phosphatidate transport via ABC system (n-C18:0, periplasm) | ATP [cytosol] + H2O [cytosol] + 1,2-dioctadecanoyl-sn-glycerol 3-phosphate [cytosol] => ADP [cytosol] + H+ [cytosol] + Phosphate [cytosol] + 1,2-dioctadecanoyl-sn-glycerol 3-phosphate [periplasm] | several | - | WP_070049095.1 or WP_070049754.1 | -
Phosphatidate transport via ABC system (n-C18:1, periplasm) | ATP [cytosol] + H2O [cytosol] + 1,2-dioctadec-11-enoyl-sn-glycerol 3-phosphate [cytosol] => ADP [cytosol] + H+ [cytosol] + Phosphate [cytosol] + 1,2-dioctadec-11-enoyl-sn-glycerol 3-phosphate [periplasm] | several | - | WP_070049095.1 or WP_070049754.1 | -
Phosphatidylethanolamine transport via ABC system (n-C12:0, periplasm) | ATP [cytosol] + H2O [cytosol] + Phosphatidylethanolamine (didodecanoyl, n-C12:0) [cytosol] => ADP [cytosol] + H+ [cytosol] + Phosphate [cytosol] + Phosphatidylethanolamine (didodecanoyl, n-C12:0) [periplasm] | several | - | WP_070049095.1 or WP_070049198.1 or WP_070049754.1 | -
Phosphatidylethanolamine transport via ABC system (n-C14:0, periplasm) | ATP [cytosol] + H2O [cytosol] + Phosphatidylethanolamine (ditetradecanoyl, n-C14:0) [cytosol] => ADP [cytosol] + H+ [cytosol] + Phosphate [cytosol] + Phosphatidylethanolamine (ditetradecanoyl, n-C14:0) [periplasm] | several | - | WP_070049095.1 or WP_070049754.1 | -
Phosphatidylethanolamine transport via ABC system (n-C14:1, periplasm) | ATP [cytosol] + H2O [cytosol] + Phosphatidylethanolamine (ditetradec-7-enoyl, n-C14:1) [cytosol] => ADP [cytosol] + H+ [cytosol] + Phosphate [cytosol] + Phosphatidylethanolamine (ditetradec-7-enoyl, n-C14:1) [periplasm] | several | - | WP_070049095.1 or WP_070049754.1 | -
Phosphatidylethanolamine transport via ABC system (n-C16:0, periplasm) | ATP [cytosol] + H2O [cytosol] + Phosphatidylethanolamine (dihexadecanoyl, n-C16:0) [cytosol] => ADP [cytosol] + H+ [cytosol] + Phosphate [cytosol] + Phosphatidylethanolamine (dihexadecanoyl, n-C16:0) [periplasm] | several | - | WP_070049095.1 or WP_070049198.1 or WP_070049754.1 | -
Phosphatidylethanolamine transport via ABC system (n-C16:1, periplasm) | ATP [cytosol] + H2O [cytosol] + Phosphatidylethanolamine (dihexadec-9enoyl, n-C16:1) [cytosol] => ADP [cytosol] + H+ [cytosol] + Phosphate [cytosol] + Phosphatidylethanolamine (dihexadec-9enoyl, n-C16:1) [periplasm] | several | - | WP_070049095.1 or WP_070049198.1 or WP_070049754.1 | -
Phosphatidylethanolamine transport via ABC system (n-C18:0, periplasm) | ATP [cytosol] + H2O [cytosol] + Phosphatidylethanolamine (dioctadecanoyl, n-C18:0) [cytosol] => ADP [cytosol] + H+ [cytosol] + Phosphate [cytosol] + Phosphatidylethanolamine (dioctadecanoyl, n-C18:0) [periplasm] | several | - | WP_070049095.1 or WP_070049198.1 or WP_070049754.1 | -
Phosphatidylethanolamine transport via ABC system (n-C18:1, periplasm) | ATP [cytosol] + H2O [cytosol] + Phosphatidylethanolamine (dioctadec-11-enoyl, n-C18:1) [cytosol] => ADP [cytosol] + H+ [cytosol] + Phosphate [cytosol] + Phosphatidylethanolamine (dioctadec-11-enoyl, n-C18:1) [periplasm] | several | - | WP_070049095.1 or WP_070049198.1 or WP_070049754.1 | -
Phosphatidylglycerol transport via ABC system (n-C12:0, periplasm) | ATP [cytosol] + H2O [cytosol] + Phosphatidylglycerol (didodecanoyl, n-C12:0) [cytosol] => ADP [cytosol] + H+ [cytosol] + Phosphate [cytosol] + Phosphatidylglycerol (didodecanoyl, n-C12:0) [periplasm] | several | - | WP_070049095.1 or WP_070049754.1 | -
Phosphatidylglycerol transport via ABC system (n-C14:0, periplasm) | ATP [cytosol] + H2O [cytosol] + Phosphatidylglycerol (ditetradecanoyl, n-C14:0) [cytosol] => ADP [cytosol] + H+ [cytosol] + Phosphate [cytosol] + Phosphatidylglycerol (ditetradecanoyl, n-C14:0) [periplasm] | several | - | WP_070049095.1 or WP_070049754.1 | -
Phosphatidylglycerol transport via ABC system (n-C14:1, periplasm) | ATP [cytosol] + H2O [cytosol] + Phosphatidylglycerol (ditetradec-7-enoyl, n-C14:1) [cytosol] => ADP [cytosol] + H+ [cytosol] + Phosphate [cytosol] + Phosphatidylglycerol (ditetradec-7-enoyl, n-C14:1) [periplasm] | several | - | WP_070049095.1 or WP_070049754.1 | -
Phosphatidylglycerol transport via ABC system (n-C16:0, periplasm) | ATP [cytosol] + H2O [cytosol] + Phosphatidylglycerol (dihexadecanoyl, n-C16:0) [cytosol] => ADP [cytosol] + H+ [cytosol] + Phosphate [cytosol] + Phosphatidylglycerol (dihexadecanoyl, n-C16:0) [periplasm] | several | - | WP_070049095.1 or WP_070049754.1 | -
Phosphatidylglycerol transport via ABC system (n-C16:1, periplasm) | ATP [cytosol] + H2O [cytosol] + Phosphatidylglycerol (dihexadec-9-enoyl, n-C16:1) [cytosol] => ADP [cytosol] + H+ [cytosol] + Phosphate [cytosol] + Phosphatidylglycerol (dihexadec-9-enoyl, n-C16:1) [periplasm] | several | - | WP_070049095.1 or WP_070049754.1 | -
Phosphatidylglycerol transport via ABC system (n-C18:0, periplasm) | ATP [cytosol] + H2O [cytosol] + Phosphatidylglycerol (dioctadecanoyl, n-C18:0) [cytosol] => ADP [cytosol] + H+ [cytosol] + Phosphate [cytosol] + Phosphatidylglycerol (dioctadecanoyl, n-C18:0) [periplasm] | several | - | WP_070049095.1 or WP_070049754.1 | -
Phosphatidylglycerol transport via ABC system (n-C18:1, periplasm) | ATP [cytosol] + H2O [cytosol] + Phosphatidylglycerol (dioctadec-11-enoyl, n-C18:1) [cytosol] => ADP [cytosol] + H+ [cytosol] + Phosphate [cytosol] + Phosphatidylglycerol (dioctadec-11-enoyl, n-C18:1) [periplasm] | several | - | WP_070049095.1 or WP_070049754.1 | -
Phosphatidylglycerophosphate transport via ABC system (n-C12:0, periplasm) | ATP [cytosol] + H2O [cytosol] + Phosphatidylglycerophosphate (didodecanoyl, n-C12:0) [cytosol] => ADP [cytosol] + H+ [cytosol] + Phosphate [cytosol] + Phosphatidylglycerophosphate (didodecanoyl, n-C12:0) [periplasm] | several | - | WP_070049095.1 or WP_070049198.1 or WP_070049754.1 | -
Phosphatidylglycerophosphate transport via ABC system (n-C14:0, periplasm) | ATP [cytosol] + H2O [cytosol] + Phosphatidylglycerophosphate (ditetradecanoyl, n-C14:0) [cytosol] => ADP [cytosol] + H+ [cytosol] + Phosphate [cytosol] + Phosphatidylglycerophosphate (ditetradecanoyl, n-C14:0) [periplasm] | several | - | WP_070049095.1 or WP_070049754.1 | -
Phosphatidylglycerophosphate transport via ABC system (n-C14:1, periplasm) | ATP [cytosol] + H2O [cytosol] + Phosphatidylglycerophosphate (ditetradec-7-enoyl, n-C14:1) [cytosol] => ADP [cytosol] + H+ [cytosol] + Phosphate [cytosol] + Phosphatidylglycerophosphate (ditetradec-7-enoyl, n-C14:1) [periplasm] | several | - | WP_070049095.1 or WP_070049754.1 | -
Phosphatidylglycerophosphate transport via ABC system (n-C16:0, periplasm) | ATP [cytosol] + H2O [cytosol] + Phosphatidylglycerophosphate (dihexadecanoyl, n-C16:0) [cytosol] => ADP [cytosol] + H+ [cytosol] + Phosphate [cytosol] + Phosphatidylglycerophosphate (dihexadecanoyl, n-C16:0) [periplasm] | several | - | WP_070049095.1 or WP_070049198.1 or WP_070049754.1 | -
Phosphatidylglycerophosphate transport via ABC system (n-C16:1, periplasm) | ATP [cytosol] + H2O [cytosol] + Phosphatidylglycerophosphate (dihexadec-9-enoyl, n-C16:1) [cytosol] => ADP [cytosol] + H+ [cytosol] + Phosphate [cytosol] + Phosphatidylglycerophosphate (dihexadec-9-enoyl, n-C16:1) [periplasm] | several | - | WP_070049095.1 or WP_070049198.1 or WP_070049754.1 | -
Phosphatidylglycerophosphate transport via ABC system (n-C18:0, periplasm) | ATP [cytosol] + H2O [cytosol] + Phosphatidylglycerophosphate (dioctadecanoyl, n-C18:0) [cytosol] => ADP [cytosol] + H+ [cytosol] + Phosphate [cytosol] + Phosphatidylglycerophosphate (dioctadecanoyl, n-C18:0) [periplasm] | several | - | WP_070049095.1 or WP_070049198.1 or WP_070049754.1 | -
Phosphatidylglycerophosphate transport via ABC system (n-C18:1, periplasm) | ATP [cytosol] + H2O [cytosol] + Phosphatidylglycerophosphate (dioctadec-11-enoyl, n-C18:1) [cytosol] => ADP [cytosol] + H+ [cytosol] + Phosphate [cytosol] + Phosphatidylglycerophosphate (dioctadec-11-enoyl, n-C18:1) [periplasm] | several | - | WP_070049095.1 or WP_070049198.1 or WP_070049754.1 | -
Phosphate transport in via three Na+ symporter (periplasm) | 3 Sodium [periplasm] + Phosphate [periplasm] => 3 Sodium [cytosol] + Phosphate [cytosol] | several | - | WP_070048269.1 | -
H+/Propionate symporter (periplasm) | H+ [periplasm] + Propionate (n-C3:0) [periplasm] => H+ [cytosol] + Propionate (n-C3:0) [cytosol] | several | - | WP_070049122.1 | -
Na+/Propionate symporter (periplasm) | Sodium [periplasm] + Propionate (n-C3:0) [periplasm] => Sodium [cytosol] + Propionate (n-C3:0) [cytosol] | several | - | WP_070049122.1 | -
L-Prolinylglycine (Pro-Gly) transport via ABC system (periplasm) | ATP [cytosol] + H2O [cytosol] + L-Prolinylglycine [periplasm] => ADP [cytosol] + H+ [cytosol] + Phosphate [cytosol] + L-Prolinylglycine [cytosol] | several | - | - | -
Putrescine transport via ABC system (periplasm) | ATP [cytosol] + H2O [cytosol] + Putrescine [periplasm] => ADP [cytosol] + H+ [cytosol] + Phosphate [cytosol] + Putrescine [cytosol] | several | 3.6.3.31 | WP_070049680.1 | -
Pyruvate reversible transport via proton symport (periplasm) | H+ [periplasm] + Pyruvate [periplasm] <=> H+ [cytosol] + Pyruvate [cytosol] | several | - | WP_070049122.1 | -
Pyruvate transport via sodium symport | Sodium [periplasm] + Pyruvate [periplasm] => Sodium [cytosol] + Pyruvate [cytosol] | several | - | WP_070049122.1 | -
Salmochelin S4 transport via ABC system periplasm | ATP [cytosol] + H2O [cytosol] + Salmochelin-S4 [cytosol] => ADP [cytosol] + H+ [cytosol] + Phosphate [cytosol] + Salmochelin-S4 [periplasm] | several | - | - | -
L-serine via sodium symport (periplasm) | Sodium [periplasm] + L-Serine [periplasm] => Sodium [cytosol] + L-Serine [cytosol] | several | - | WP_070047909.1 | -
Taurine transport via ABC system (periplasm) | ATP [cytosol] + H2O [cytosol] + Taurine [periplasm] => ADP [cytosol] + H+ [cytosol] + Phosphate [cytosol] + Taurine [cytosol] | several | 3.6.3.36 | - | -
L-arabinose transport via proton symport (periplasm) | L-Arabinose [periplasm] + H+ [periplasm] <=> L-Arabinose [cytosol] + H+ [cytosol] | several | - | - | -
L-arabinose transport via proton antiport (periplasm) | L-Arabinose [cytosol] + H+ [periplasm] => H+ [cytosol] + L-Arabinose [periplasm] | several | - | WP_070049638.1 | -
Arginine/agmatine antiport (periplasm) | Agmatine [cytosol] + L-Arginine [periplasm] <=> L-Arginine [cytosol] + Agmatine [periplasm] | several | - | WP_070048016.1 | -
L-arginine transport out via proton antiport (cytoplasm to periplasm) | L-Arginine [cytosol] + H+ [periplasm] => H+ [cytosol] + L-Arginine [periplasm] | several | - | - | -
L-cysteine export via ABC system (cytoplasm to periplasm) | ATP [cytosol] + L-Cysteine [cytosol] + H2O [cytosol] => ADP [cytosol] + H+ [cytosol] + Phosphate [cytosol] + L-Cysteine [periplasm] | several | 3.6.3.21 | WP_070048501.1 and WP_083256662.1 | -
L-cysteine uptake via ABC system (periplasm) | ATP [cytosol] + H2O [cytosol] + L-Cysteine [periplasm] => ADP [cytosol] + L-Cysteine [cytosol] + H+ [cytosol] + Phosphate [cytosol] | several | 3.6.3.21 | - | -
L-cysteine export via facilitated transport | L-Cysteine [cytosol] => L-Cysteine [periplasm] | several | - | WP_070049113.1 or WP_070049252.1 | -
D-arabinose transport via proton symport (periplasm) | H+ [periplasm] + D Arabinose [periplasm] => H+ [cytosol] + D Arabinose [cytosol] | several | - | WP_070050378.1 | -
D-arabinose transport via proton antiport (periplasm) | H+ [periplasm] + D Arabinose [cytosol] => H+ [cytosol] + D Arabinose [periplasm] | several | - | WP_070049638.1 | -
Indole transport via proton symport, irreversible (periplasm) | H+ [cytosol] + Indole [cytosol] => H+ [periplasm] + Indole [periplasm] | several | - | WP_070049470.1 or WP_070050598.1 or (WP_070048225.1 and WP_070050598.1) or (WP_070048225.1 and WP_070050400.1 and WP_070050598.1) | -
Indole transport via proton symport, reversible (periplasm) | H+ [periplasm] + Indole [periplasm] <=> H+ [cytosol] + Indole [cytosol] | several | - | - | -
Lactose transport via proton aniport (periplasm) | Lactose [cytosol] + H+ [periplasm] => H+ [cytosol] + Lactose [periplasm] | several | - | WP_070049638.1 | -
Lactose transport via proton symport (periplasm) | H+ [periplasm] + Lactose [periplasm] <=> H+ [cytosol] + Lactose [cytosol] | several | - | - | -
Melibiose transport in via symport (periplasm) | H+ [periplasm] + Melibiose [periplasm] => H+ [cytosol] + Melibiose [cytosol] | several | - | - | -
Melibiose transport in via antiport (periplasm) | Melibiose [cytosol] + H+ [periplasm] => H+ [cytosol] + Melibiose [periplasm] | several | - | WP_070049638.1 | -
L-threonine efflux transport via proton antiport (periplasm) | L-Threonine [cytosol] + H+ [periplasm] => H+ [cytosol] + L-Threonine [periplasm] | several | - | WP_070048910.1 or WP_070049204.1 | -
L-threonine  via sodium symport (periplasm) | Sodium [periplasm] + L-Threonine [periplasm] => Sodium [cytosol] + L-Threonine [cytosol] | several | - | WP_070047909.1 | -

Subsystem: Transport, Inner Membrane